A KEGG organism pathway
Organism: Fervidicoccus fontis (Prokaryotes > Archaea > Thermoproteota > Fervidicoccus)
Derived from the reference map by orthology, which does not show that the pathway is active here.

Reactions:
Glycerone phosphate => sn-Glycerol 1-phosphate. sn-Glycerol 1-phosphate + NAD+ <=> Glycerone phosphate + NADH + H+ (R05679, EC 1.1.1.261). Catalysed by glycerol-1-phosphate dehydrogenase [NAD(P)+]: FFONT_0831.
sn-Glycerol 1-phosphate => 3-(O-Geranylgeranyl)-sn-glycerol 1-phosphate. Geranylgeranyl diphosphate + sn-Glycerol 1-phosphate <=> Diphosphate + 3-(O-Geranylgeranyl)-sn-glycerol 1-phosphate (R04158, EC 2.5.1.41). Catalysed by phosphoglycerol geranylgeranyltransferase: FFONT_0864.
3-(O-Geranylgeranyl)-sn-glycerol 1-phosphate => 2,3-Bis-(O-geranylgeranyl)-sn-glycerol 1-phosphate. Geranylgeranyl diphosphate + 3-(O-Geranylgeranyl)-sn-glycerol 1-phosphate <=> Diphosphate + 2,3-Bis-(O-geranylgeranyl)-sn-glycerol 1-phosphate (R04520, EC 2.5.1.42). Catalysed by geranylgeranylglycerol-phosphate geranylgeranyltransferase: FFONT_1134.
2,3-Bis-(O-geranylgeranyl)-sn-glycerol 1-phosphate => CDP-2,3-bis-(O-geranylgeranyl)-sn-glycerol. CTP + 2,3-Bis-(O-geranylgeranyl)-sn-glycerol 1-phosphate <=> Diphosphate + CDP-2,3-bis-(O-geranylgeranyl)-sn-glycerol (R08966, EC 2.7.7.67). Catalysed by CDP-2,3-bis-(O-geranylgeranyl)-sn-glycerol synthase: FFONT_1088.
CDP-2,3-bis-(O-geranylgeranyl)-sn-glycerol => 2,3-Bis-(O-geranylgeranyl)-sn-glycero-1-phospho-L-serine. CDP-2,3-bis-(O-geranylgeranyl)-sn-glycerol + L-Serine <=> CMP + 2,3-Bis-(O-geranylgeranyl)-sn-glycero-1-phospho-L-serine (R10255, EC 2.7.8.38). Catalysed by archaetidylserine synthase: FFONT_0336.
2,3-Bis-(O-geranylgeranyl)-sn-glycerol 1-phosphate => 2,3-Bis-(O-phytanyl)-sn-glycerol 1-phosphate. 2,3-Bis-(O-phytanyl)-sn-glycerol 1-phosphate + 8 NAD+ <=> 2,3-Bis-(O-geranylgeranyl)-sn-glycerol 1-phosphate + 8 NADH + 8 H+ (R10325, EC 1.3.1.101). Catalysed by digeranylgeranylglycerophospholipid reductase: FFONT_1180.
2,3-Bis-(O-geranylgeranyl)-sn-glycerol 1-phosphate => 2,3-Bis-(O-phytanyl)-sn-glycerol 1-phosphate. 2,3-Bis-(O-phytanyl)-sn-glycerol 1-phosphate + 8 NADP+ <=> 2,3-Bis-(O-geranylgeranyl)-sn-glycerol 1-phosphate + 8 NADPH + 8 H+ (R10326, EC 1.3.1.101). Catalysed by digeranylgeranylglycerophospholipid reductase: FFONT_1180.
2,3-Bis-(O-geranylgeranyl)-sn-glycerol 1-phosphate => 2,3-Bis-(O-phytanyl)-sn-glycerol 1-phosphate. 2,3-Bis-(O-phytanyl)-sn-glycerol 1-phosphate + Acceptor <=> 2,3-Bis-(O-geranylgeranyl)-sn-glycerol 1-phosphate + Reduced acceptor (R10331, EC 1.3.7.11). Catalysed by digeranylgeranylglycerophospholipid reductase: FFONT_1180.
Glycerone phosphate => sn-Glycerol 1-phosphate. sn-Glycerol 1-phosphate + NADP+ <=> Glycerone phosphate + NADPH + H+ (R05680, EC 1.1.1.261). Catalysed by glycerol-1-phosphate dehydrogenase [NAD(P)+]: FFONT_0831.

Name of this pathway: Glycerophospholipid metabolism - Fervidicoccus fontis
KEGG pathway ffo00564
Class: Metabolism > Lipid metabolism
